A KEGG organism pathway
Organism: Emergencia sp. JLR.KK010 (Prokaryotes > Bacteria > Clostridia > Emergencia)
The steps and any description are KEGG's general ones. This genome's genes are matched to them by orthology.
Only part of this genome's gene assignments is listed here.

## Reactions
* D-Ornithine <=> (2R,4S)-2,4-Diaminopentanoate (R02461, EC 5.4.3.5). Catalysed by D-ornithine 4,5-aminomutase subunit beta: oraE (V1225_02245).
* (2R,4S)-2,4-Diaminopentanoate <=> 2-Amino-4-oxopentanoic acid. (2R,4S)-2,4-Diaminopentanoate + H2O + NAD+ <=> 2-Amino-4-oxopentanoic acid + Ammonia + NADH + H+ (R04200, EC 1.4.1.12, 1.4.1.26). Catalysed by 2,4-diaminopentanoate dehydrogenase: ord (V1225_02265).
* (2R,4S)-2,4-Diaminopentanoate <=> 2-Amino-4-oxopentanoic acid. (2R,4S)-2,4-Diaminopentanoate + NADP+ + H2O <=> 2-Amino-4-oxopentanoic acid + NADPH + Ammonia + H+ (R04201, EC 1.4.1.12). Catalysed by 2,4-diaminopentanoate dehydrogenase: ord.
* L-Alanine <=> D-Alanine (R00401, EC 5.1.1.1). Catalysed by alanine racemase: alr (V1225_01885), alr (V1225_06975), alr (V1225_13150).
* D-Glutamine => D-Glutamate. D-Glutamine + H2O <=> D-Glutamate + Ammonia (R01579, EC 3.5.1.2). Catalysed by glutaminase: glsA (V1225_14395).
* D-Glutamate => UDP-N-acetylmuramoyl-L-alanyl-D-glutamate. ATP + UDP-N-acetylmuramoyl-L-alanine + D-Glutamate <=> ADP + Orthophosphate + UDP-N-acetylmuramoyl-L-alanyl-D-glutamate (R02783, EC 6.3.2.9). Catalysed by UDP-N-acetylmuramoylalanine--D-glutamate ligase: murD (V1225_12750).
* L-Glutamate <=> D-Glutamate (R00260, EC 5.1.1.3). Catalysed by glutamate racemase: murI (V1225_09585).
* L-Proline <=> D-Proline (R01255, EC 5.1.1.4). Catalysed by proline racemase: V1225_04115.
* D-Proline => 5-Aminopentanoate. 5-Aminopentanoate <=> D-Proline (R02825, EC 1.4.1.12). Catalysed by 2,4-diaminopentanoate dehydrogenase: ord.
* LL-2,6-Diaminoheptanedioate <=> meso-2,6-Diaminoheptanedioate (R02735, EC 5.1.1.7). Catalysed by diaminopimelate epimerase: dapF (V1225_07035).
* meso-2,6-Diaminoheptanedioate => L-Lysine. meso-2,6-Diaminoheptanedioate <=> L-Lysine + CO2 (R00451, EC 4.1.1.20). Catalysed by diaminopimelate decarboxylase: lysA (V1225_07025).
* (2R,5S)-2,5-Diaminohexanoate => 2-Amino-5-oxohexanoate. (2R,5S)-2,5-Diaminohexanoate + H2O + NAD+ <=> 2-Amino-5-oxohexanoate + Ammonia + NADH + H+ (R04687, EC 1.4.1.12). Catalysed by 2,4-diaminopentanoate dehydrogenase: ord.
* (2R,5S)-2,5-Diaminohexanoate => 2-Amino-5-oxohexanoate. (2R,5S)-2,5-Diaminohexanoate + H2O + NADP+ <=> 2-Amino-5-oxohexanoate + Ammonia + NADPH + H+ (R04688, EC 1.4.1.12). Catalysed by 2,4-diaminopentanoate dehydrogenase: ord.

The pathway described above: D-Amino acid metabolism - Emergencia sp. JLR.KK010
KEGG pathway emj00470
Class: Metabolism > Metabolism of other amino acids
